Adenosylcobalamin biosynthesis in Nostoc piscinale CENA21

Class: Cofactor biosynthesis. Proteins placed by automatic annotation (unreviewed entries).

Sub-pathway: cob(II)yrinate a,c-diamide from sirohydrochlorin (anaerobic route)
Step 6 of 10: cobalt-precorrin-5B (C(1))-methyltransferase (EC 2.1.1.195). Genes: cbiD (ACX27_04510, A0A0M5MGH5)
  Co-precorrin-5B + S-adenosyl-L-methionine = Co-precorrin-6A + S-adenosyl-L-homocysteine [RHEA:26285]
Step 10 of 10: cobyrinate a,c-diamide synthase (glutamine-hydrolyzing) (EC 6.3.5.11). Genes: cbiA (ACX27_26570, A0A0M4SQ25)
  cob(II)yrinate + 2 L-glutamine + 2 ATP + 2 H2O = cob(II)yrinate a,c diamide + 2 L-glutamate + 2 ADP + 2 phosphate + 2 H(+) [RHEA:26289]

Sub-pathway: adenosylcobalamin from cob(II)yrinate a,c-diamide
Step 5 of 7: adenosylcobinamide-phosphate guanylyltransferase (EC 2.7.7.62); adenosylcobinamide kinase (EC 2.7.1.156). Genes: ACX27_04600 (A0A0M5MG36)
  adenosylcob(III)inamide phosphate + GTP + H(+) = adenosylcob(III)inamide-GDP + diphosphate [RHEA:22712]
  adenosylcob(III)inamide + GTP = adenosylcob(III)inamide phosphate + GDP + H(+) [RHEA:15765]
  adenosylcob(III)inamide + ATP = adenosylcob(III)inamide phosphate + ADP + H(+) [RHEA:15769]
Step 7 of 7: adenosylcobinamide-GDP ribazoletransferase (EC 2.7.8.26). Genes: cobS (ACX27_29360, A0A0M4T8P6)
  alpha-ribazole 5'-phosphate + adenosylcob(III)inamide-GDP = adenosylcob(III)alamin 5'-phosphate + GMP + H(+) [RHEA:23560]
  alpha-ribazole + adenosylcob(III)inamide-GDP = adenosylcob(III)alamin + GMP + H(+) [RHEA:16049]

Not placed at a step:
Member: threonine-phosphate decarboxylase (EC 4.1.1.81). Genes: ACX27_12685 (A0A0M3V592)
  O-phospho-L-threonine + H(+) = (R)-1-aminopropan-2-yl phosphate + CO2 [RHEA:11492]
Other members. Genes: cobD (ACX27_24995, A0A0M3V6B0), ACX27_01925 (A0A0M4SHV4), ACX27_20400 (A0A0M4SN78), ACX27_24005 (A0A0M4SP93), cobQ (ACX27_09300, A0A0M4SQP6), ACX27_19290 (A0A0M4ST94), ACX27_20340 (A0A0M4STJ6), ACX27_20395 (A0A0M4SZ43), ACX27_23040 (A0A0M4TN68), cbiN (ACX27_15570, A0A0M4TX65), cbiM (ACX27_15565, A0A0M5TII7)
